Two-component system - Janibacter alittae
KEGG pathway jai02020
Organism: Janibacter alittae (Prokaryotes > Bacteria > Actinomycetota > Janibacter)
The steps and any description are KEGG's general ones. This genome's genes are matched to them by orthology.
Only part of this genome's gene assignments is listed here.
Class: Environmental Information Processing > Signal transduction

Interactions and regulation (reference wiring, genes placed by orthology):
  Key: -> activation, -| inhibition, => induced expression, =| repressed expression, --- binding, -+- dissociation, ..> indirect effect, -/- lost interaction, ... state change.
  mtrB -> mtrA (phosphorylation)
  mtrA => dnaA

Genes:
  narH (V1351_10815): nitrate reductase / nitrite oxidoreductase, beta subunit [K00371; EC 1.7.5.1, 1.7.99.-]
  narI (V1351_10825): nitrate reductase gamma subunit [K00374; EC 1.7.5.1, 1.7.99.-]
  cydB (V1351_07465): cytochrome bd ubiquinol oxidase subunit II [K00426; EC 7.1.1.7]
  cydB (V1351_13725): cytochrome bd ubiquinol oxidase subunit II [K00426; EC 7.1.1.7]
  V1351_04385: acetyl-CoA C-acetyltransferase [K00626; EC 2.3.1.9]
  V1351_07770: acetyl-CoA C-acetyltransferase [K00626; EC 2.3.1.9]
  V1351_04950: [protein-PII] uridylyltransferase [K00990; EC 2.7.7.59]
  glnA (V1351_06580): glutamine synthetase [K01915; EC 6.3.1.2]
  glnA (V1351_09605): glutamine synthetase [K01915; EC 6.3.1.2]
  cpaB (V1351_15895): Flp pilus assembly protein CpaB [K02279]
  V1351_13960: AAA family ATPase [K02282]
  dnaA (V1351_16070): chromosomal replication initiator protein [K02313]
  mtrB (V1351_11385): two-component system, OmpR family, sensor histidine kinase MtrB [K07654; EC 2.7.13.3]
  mtrA (V1351_11390): two-component system, OmpR family, response regulator MtrA [K07670]
  V1351_13900: tripartite tricarboxylate transporter TctB family protein [K07794]
  V1351_04090: low molecular weight phosphatase family protein [K25307; EC 3.1.3.48]
